Carnitine biosynthesis in Campylorhamphus procurvoides

Class: Amine and polyamine biosynthesis. Proteins placed by automatic annotation (unreviewed entries).

Member: trimethyllysine dioxygenase (EC 1.14.11.8). Genes: Tmlhe (CAMPRO_R10116, A0A851N7T1)
  N(6),N(6),N(6)-trimethyl-L-lysine + 2-oxoglutarate + O2 = (3S)-3-hydroxy-N(6),N(6),N(6)-trimethyl-L-lysine + succinate + CO2 [RHEA:14181]
Member: gamma-butyrobetaine dioxygenase (EC 1.14.11.1). Genes: Bbox1 (CAMPRO_R10423, A0A851NA96)
  4-(trimethylamino)butanoate + 2-oxoglutarate + O2 = carnitine + succinate + CO2 [RHEA:24028]
